A KEGG organism pathway
Organism: Anatilimnocola aggregata (Prokaryotes > Bacteria > Planctomycetota > Anatilimnocola)
Genes are placed on KEGG's reference pathway by orthology. The organism may not use every step.

Reactions
  Phosphatidate => CDP-diacylglycerol. CTP + Phosphatidate <=> Diphosphate + CDP-diacylglycerol (R01799, EC 2.7.7.41). Catalysed by phosphatidate cytidylyltransferase: cdsA_1 (ETAA8_29610), cdsA_2 (ETAA8_63140).
  1,2-Diacyl-sn-glycerol => Diacylglycerylhomoserine. 1,2-Diacyl-sn-glycerol + S-Adenosyl-L-methionine <=> Diacylglycerylhomoserine + 5'-Methylthioadenosine (R09072). Catalysed by S-adenosylmethionine-diacylglycerol 3-amino-3-carboxypropyl transferase: ETAA8_54650.
  Diacylglycerylhomoserine => Diacylglyceryl-N,N,N-trimethylhomoserine. Diacylglycerylhomoserine + 3 S-Adenosyl-L-methionine <=> Diacylglyceryl-N,N,N-trimethylhomoserine + 3 S-Adenosyl-L-homocysteine (R09073). Catalysed by S-adenosylmethionine-diacylgycerolhomoserine-N-methlytransferase: ubiE_7 (ETAA8_54660).
  sn-Glycero-3-phosphocholine => sn-Glycerol 3-phosphate + Choline. sn-Glycero-3-phosphocholine + H2O <=> Choline + sn-Glycerol 3-phosphate (R01030, EC 3.1.4.46). Catalysed by glycerophosphoryl diester phosphodiesterase: glpQ1 (ETAA8_03450), ugpQ_1 (ETAA8_27370), ugpQ_2 (ETAA8_33840), ugpQ_3 (ETAA8_51560), ugpQ_4 (ETAA8_69200).
  sn-Glycerol 3-phosphate <=> Glycerone phosphate. sn-Glycerol 3-phosphate + NAD+ <=> Glycerone phosphate + NADH + H+ (R00842, EC 1.1.1.94). Catalysed by glycerol-3-phosphate dehydrogenase (NAD(P)+): gpsA (ETAA8_43760).
  1-Acyl-sn-glycerol 3-phosphate => Phosphatidate. Phosphatidate + CoA <=> 1-Acyl-sn-glycerol 3-phosphate + Acyl-CoA (R02241, EC 2.3.1.51). Catalysed by 1-acyl-sn-glycerol-3-phosphate acyltransferase: plsC_1 (ETAA8_10940), plsC_2 (ETAA8_37160).
  sn-Glycerol 3-phosphate <=> Glycerone phosphate. sn-Glycerol 3-phosphate + NADP+ <=> Glycerone phosphate + NADPH + H+ (R00844, EC 1.1.1.94). Catalysed by glycerol-3-phosphate dehydrogenase (NAD(P)+): gpsA.
  sn-Glycerol 3-phosphate <=> Glycerone phosphate. sn-Glycerol 3-phosphate + FAD <=> Glycerone phosphate + FADH2 (R00848, EC 1.1.5.3). Catalysed by glycerol-3-phosphate dehydrogenase: glpD (ETAA8_05180).
  sn-Glycero-3-phosphoethanolamine => Ethanolamine + sn-Glycerol 3-phosphate. sn-Glycero-3-phosphoethanolamine + H2O <=> Ethanolamine + sn-Glycerol 3-phosphate (R01470, EC 3.1.4.46). Catalysed by glycerophosphoryl diester phosphodiesterase: glpQ1, ugpQ_1, ugpQ_2, ugpQ_3, ugpQ_4.
  2-Acyl-sn-glycero-3-phosphoethanolamine => Phosphatidylethanolamine. Acyl-[acyl-carrier protein] + 2-Acyl-sn-glycero-3-phosphoethanolamine <=> Acyl-carrier protein + Phosphatidylethanolamine (R04864, EC 2.3.1.40). Catalysed by acyl-[acyl-carrier-protein]-phospholipid O-acyltransferase / long-chain-fatty-acid--[acyl-carrier-protein] ligase: aas (ETAA8_23950).
  CDP-diacylglycerol => Phosphatidylglycerophosphate. CDP-diacylglycerol + sn-Glycerol 3-phosphate <=> CMP + Phosphatidylglycerophosphate (R01801, EC 2.7.8.5). Catalysed by CDP-diacylglycerol---glycerol-3-phosphate 3-phosphatidyltransferase: pgsA (ETAA8_05530).
  Phosphatidylglycerol => Cardiolipin. 2 Phosphatidylglycerol <=> Cardiolipin + Glycerol (R07390, EC 2.7.8.-). Catalysed by cardiolipin synthase A/B: clsA (ETAA8_20390).

The pathway described above: Glycerophospholipid metabolism - Anatilimnocola aggregata
KEGG pathway aagg00564
Class: Metabolism > Lipid metabolism
